Krtap1-3
Organism: Mus musculus (translated from human by orthology)
Evidence: text mining, prediction, high-throughput screens or automatic expansion of pathway diagrams; not curated as such by hand
Identifier: A2A588

Text-mined or predicted regulation:
- Transcription factors without a cited paper, each regulates transcription of Krtap1-3: Esr1 [PAZAR, DoRothEA confidence D]